A KEGG organism pathway
Organism: Thermoanaerobacter kivui (Prokaryotes > Bacteria > Clostridia > Thermoanaerobacter)
Projected from a reference pathway through KEGG orthologs, so not all of it need apply to this organism.

Genes
- mutS (TKV_c12740): DNA mismatch repair protein MutS [K03555]
- mutS2 (TKV_c15780): endonuclease MutS2 [K07456]
- mutL (TKV_c12750): DNA mismatch repair protein MutL [K03572]
- pcrA (TKV_c05880): ATP-dependent DNA helicase PcrA [K03657; EC 5.6.2.4]
- xseA (TKV_c12100): exodeoxyribonuclease 7 large subunit [K03601; EC 3.1.11.6]
- xseB (TKV_c12110): exodeoxyribonuclease 7 small subunit [K03602; EC 3.1.11.6]
- recJ (TKV_c11440): single-stranded-DNA-specific exonuclease RecJ [K07462; EC 3.1.-.-]
- ssb (TKV_c24600): single-stranded DNA-binding protein Ssb [K03111]
- dnaE (TKV_c16920): DNA polymerase III subunit alpha [K02337; EC 2.7.7.7]
- polC (TKV_c13150): DNA polymerase III PolC-type [K03763; EC 2.7.7.7]
- dnaN (TKV_c00020): DNA polymerase III subunit beta [K02338; EC 2.7.7.7]
- dnaX (TKV_c00480): DNA polymerase III subunit gamma/tau [K02343; EC 2.7.7.7]
- TKV_c09790: DNA polymerase III, delta subunit [K02340; EC 2.7.7.7]
- holB (TKV_c00990): DNA polymerase III subunit delta' [K02341; EC 2.7.7.7]
- ligA (TKV_c05890): DNA ligase LigA [K01972; EC 6.5.1.2]
- mjaIIIM (TKV_c04870): modification methylase MjaIII [K06223; EC 2.1.1.72]

Name of this pathway: Mismatch repair - Thermoanaerobacter kivui
KEGG pathway tki03430
Class: Genetic Information Processing > Replication and repair
